Pathway: Acarbose and validamycin biosynthesis - Rhodococcus sacchari
KEGG pathway rsf00525
Organism: Rhodococcus sacchari (Prokaryotes > Bacteria > Actinomycetota > Rhodococcus)
Projected from a reference pathway through KEGG orthologs, so not all of it need apply to this organism.
Only part of this genome's gene assignments is listed here.
Class: Metabolism > Biosynthesis of other secondary metabolites

[Reactions]
  D-Glucose 1-phosphate => dTDP-glucose. dTTP + D-Glucose 1-phosphate <=> Diphosphate + dTDP-glucose (R02328, EC 2.7.7.24). Catalysed by glucose-1-phosphate thymidylyltransferase: rfbA (OED52_00990).
  dTDP-glucose => dTDP-4-oxo-6-deoxy-D-glucose. dTDP-glucose <=> dTDP-4-oxo-6-deoxy-D-glucose + H2O (R06513, EC 4.2.1.46). Catalysed by dTDP-glucose 4,6-dehydratase: rfbB (OED52_00995).
